Heme O biosynthesis in Pseudidiomarina indica

Class: Porphyrin-containing compound metabolism. Proteins placed by automatic annotation (unreviewed entries).

Sub-pathway: heme O from protoheme
Step 1 of 1: heme o synthase (EC 2.5.1.141). Genes: cyoE (SAMN02927930_01335, A0A1G6CNX3)
  heme b + (2E,6E)-farnesyl diphosphate + H2O = Fe(II)-heme o + diphosphate [RHEA:28070]
